IMP biosynthesis via salvage pathway in Cohnella pontilimi

Class: Purine metabolism. Proteins placed by automatic annotation (unreviewed entries).

Sub-pathway: IMP from hypoxanthine
Step 1 of 1: hypoxanthine phosphoribosyltransferase (EC 2.4.2.8). Genes: hpt (E5161_19875, A0A4U0F6N1)
  IMP + diphosphate = hypoxanthine + 5-phospho-alpha-D-ribose 1-diphosphate [RHEA:17973]
  GMP + diphosphate = guanine + 5-phospho-alpha-D-ribose 1-diphosphate [RHEA:25424]
